Carbohydrate-active enzymes of one genome, by CAZy family (locus or protein name [GenBank protein]).
Glycoside Hydrolases (GH) in 30 proteins; GlycosylTransferases (GT) in 41 proteins; Polysaccharide Lyases (PL) in 3 proteins; Carbohydrate Esterases (CE) in 4 proteins; Auxiliary Activitys (AA) in 1 proteins; Carbohydrate-Binding Modules (CBM) in 10 proteins

GH1 (1): PAT169_0566 [QEO34581.1]
GH3 (2): PAT169_3915 (NagZ) [QEO37909.1]; PAT169_2640 (BglX) [QEO36641.1]
GH17+GT2 (1): PAT169_2055 (BcsA) [QEO36061.1]
GH18+CBM12 (1): PAT169_3042 (ChiD) [QEO37041.1]
GH19 (3): PAT169_5267 [QEO39258.1]; PAT169_2955 [QEO36954.1]; PAT169_1599 [QEO35606.1]
GH23 (3): PAT169_4711 (MltF) [QEO38702.1]; PAT169_3931 (SlT) [QEO37925.1]; PAT169_3769 [QEO37763.1]
GH23+CBM50+CBM50+CBM50 (1): PAT169_2745 (MltD) [QEO36746.1]
GH37 (1): PAT169_3158 (TreA) [QEO37157.1]
GH39 (1): PAT169_2977 [QEO36976.1]
GH50 (1): PAT169_1924 (AgaB) [QEO35930.1]
GH73 (1): PAT169_1965 [QEO35971.1]
GH102 (1): PAT169_2115 (MltA) [QEO36121.1]
GH103 (4): PAT169_4956 (Mltb3) [QEO38947.1]; PAT169_4964 (Mltb4) [QEO38955.1]; PAT169_1094 (Mltb1) [QEO35104.1]; PAT169_2063 (Mltb2) [QEO36069.1]
GH166+CE21 (1): PAT169_3977 [QEO37971.1]
GH186 (1): PAT169_0408 (OpgG) [QEO34424.1]
GHnc (7): PAT169_3635 [QEO37631.1]; PAT169_2970 [QEO36969.1]; PAT169_4963 (Rlpa2) [QEO38954.1]; PAT169_1833 [QEO35839.1]; PAT169_1444 [QEO35451.1]; PAT169_p0044 [QEO33989.1]; PAT169_3871 [QEO37865.1]
GT1 (1): PAT169_4431 [QEO38424.1]
GT2 (10): PAT169_4061 [QEO38055.1]; PAT169_4490 (ArnC) [QEO38483.1]; PAT169_2973 (RfbN) [QEO36972.1]; PAT169_4477 (Alg2) [QEO38470.1]; PAT169_0409 (OpgH) [QEO34425.1]; PAT169_2021 (RfbF) [QEO36027.1]; PAT169_1886 (IcaA) [QEO35892.1]; PAT169_1354 [QEO35364.1]; PAT169_0491 [QEO34506.1]; PAT169_0684 [QEO34699.1]
GT2+GT2 (1): PAT169_1976 [QEO35982.1]
GT4 (15): PAT169_5957 [QEO39947.1]; PAT169_5949 (MshA) [QEO39939.1]; PAT169_5958 [QEO39948.1]; PAT169_2979 [QEO36978.1]; PAT169_4125 (Mgta2) [QEO38119.1]; PAT169_5948 [QEO39938.1]; PAT169_2976 [QEO36975.1]; PAT169_3972 [QEO37966.1]; PAT169_2978 [QEO36977.1]; PAT169_4056 [QEO38050.1]; PAT169_5950 (YefI) [QEO39940.1]; PAT169_1643 (Mgta1) [QEO35649.1]; PAT169_1230 (PimC) [QEO35240.1]; PAT169_0487 [QEO34502.1]; PAT169_0481 (RfaG) [QEO34496.1]
GT9 (2): PAT169_0479 (RfaF) [QEO34494.1]; PAT169_0480 (RfaC) [QEO34495.1]
GT19 (1): PAT169_4586 (LpxB) [QEO38577.1]
GT28 (1): PAT169_1127 (MurG) [QEO35137.1]
GT30 (1): PAT169_0503 (WaaA) [QEO34518.1]
GT51 (3): PAT169_5540 (MtgA) [QEO39530.1]; PAT169_0807 (Mrcb1) [QEO34821.1]; PAT169_0443 [QEO34458.1]
GT83 (1): PAT169_4493 (Arnt2) [QEO38486.1]
GT104 (1): PAT169_3756 [QEO37750.1]
GT119 (2): PAT169_1126 (FtsW) [QEO35136.1]; PAT169_4965 (MrdB) [QEO38956.1]
GT121 (1): PAT169_0492 [QEO34507.1]
PL5 (1): PAT169_4483 (AlgL) [QEO38476.1]
PL7 (2): PAT169_2704 (AlyA) [QEO36705.1]; PAT169_2059 [QEO36065.1]
CE4 (1): PAT169_2416 [QEO36420.1]
CE9 (1): PAT169_4704 (NagA) [QEO38695.1]
CE11 (1): PAT169_1133 (LpxC) [QEO35143.1]
AA10+CBM73 (1): PAT169_1653 (GbpA) [QEO35659.1]
CBM50 (5): PAT169_4566 [QEO38557.1]; PAT169_5666 (YgaU) [QEO39656.1]; PAT169_0020 [QEO34037.1]; PAT169_0548 (Amic1) [QEO34563.1]; PAT169_0573 [QEO34588.1]
CBMnc+CBM22 (1): PAT169_3547 [QEO37543.1]

The entry described above is Pseudomonas aeruginosa GIMC5002:PAT-169.